L-arginine biosynthesis II (acetyl cycle)

Organism: Quercus suber
Source: CorkoakCyc enzyme list, placed on PMN pathways by enzyme name (computationally predicted pathway/genome database)

Identifier: ARGSYNBSUB-PWY
Pathway class: L-arginine Biosynthesis
Linked pathways: L-glutamate -> L-glutamate Biosynthesis
Evidence in the reference record: computational

Summary (from the reference record of this pathway):
In bacteria, fungi and plants, arginine is synthesized from ornithine. Ornithine can be formed either from the liner pathway (arginine biosynthesis I (via L-ornithine)), or from the cyclic pathway (depicted here). In the linear pathway, acetylornithine deacetylase (NAOD) is required for releasing ornithine from acetylornithine. NAOD activity has not been reported in plants. In the cyclic pathway, acetylornithine:N-acetylglutamate actyltransferase is required for releasing ornithine from acetylornithine. Arabidopsis homologs have been identified for catalyzing each of the steps in arginine biosynthesis. Yet, none has been demonstrated with enzyme activity experimentally.

Steps:
1. acetyl-CoA + L-glutamate => N-acetyl-L-glutamate + coenzyme A + H+ (EC 2.3.1.1; N-ACETYLTRANSFER-RXN)
   enzyme: N-acetylglutamate synthase, encoded by LOC111989515, LOC111990813, LOC112007900, LOC112029216, LOC111983470, LOC111983472, LOC112031033, LOC112032898, LOC112011886
2. N-acetyl-L-glutamate + ATP => N-acetylglutamyl-phosphate + ADP (EC 2.7.2.8; ACETYLGLUTKIN-RXN)
   enzyme: acetylglutamate kinase, encoded by LOC111989750, LOC112005805, LOC111998479
   follows step 5
3. H+ + N-acetylglutamyl-phosphate + NADPH => N-acetyl-L-glutamate 5-semialdehyde + NADP+ + phosphate (EC 1.2.1.38; N-ACETYLGLUTPREDUCT-RXN)
   enzyme: N-acetylglutamylphosphate reductase, encoded by LOC111989750, LOC111991861, LOC112005805
4. L-glutamate + N-acetyl-L-glutamate 5-semialdehyde <=> N-acetyl-L-ornithine + 2-oxoglutarate (EC 2.6.1.11; ACETYLORNTRANSAM-RXN)
   enzyme: N-acetylornithine aminotransferase, encoded by LOC112002729, LOC112017443, LOC112017446, LOC112004508, LOC112005268, LOC111984013, LOC112011462, LOC112037115
5. L-glutamate + N-acetyl-L-ornithine => N-acetyl-L-glutamate + L-ornithine (EC 2.3.1.35; GLUTAMATE-N-ACETYLTRANSFERASE-RXN)
   enzyme: acetylornithine acetyltransferase, encoded by LOC111989515, LOC111990813, LOC112007900, LOC112011886
6. 2 ATP + L-glutamine + hydrogen carbonate + H2O => L-glutamate + carbamoyl phosphate + 2 ADP + phosphate + 2 H+ (EC 6.3.5.5; CARBPSYN-RXN)
   enzyme: carbamoyl phosphate synthetase, encoded by LOC112017000, LOC112004600, LOC112005886, LOC112024492, LOC111995078, LOC111995434, LOC112027721
7. L-ornithine + carbamoyl phosphate <=> H+ + L-citrulline + phosphate (EC 2.1.3.3; ORNCARBAMTRANSFER-RXN)
   enzyme: ornithine carbamoyltransferase, encoded by LOC112028569, LOC112011042, LOC111985355, LOC112036879
   follows step 5
8. L-aspartate + L-citrulline + ATP => H+ + L-arginino-succinate + diphosphate + AMP (EC 6.3.4.5; ARGSUCCINSYN-RXN)
   enzyme: argininosuccinate synthase, encoded by LOC112022070, LOC112029127, LOC112030548, LOC112035542
9. L-arginino-succinate => L-arginine + fumarate (EC 4.3.2.1; ARGSUCCINLYA-RXN)
   enzyme: argininosuccinate lyase, encoded by LOC112022135, LOC112011238, LOC112013065

Genes (39): LOC111989515, LOC111990813, LOC112007900, LOC112029216, LOC111983470, LOC111983472, LOC112031033, LOC112032898, LOC112011886, LOC111989750, LOC112005805, LOC111998479, LOC111991861, LOC112002729, LOC112017443, LOC112017446, LOC112004508, LOC112005268, LOC111984013, LOC112011462, LOC112037115, LOC112017000, LOC112004600, LOC112005886, LOC112024492, LOC111995078, LOC111995434, LOC112027721, LOC112028569, LOC112011042, LOC111985355, LOC112036879, LOC112022070, LOC112029127, LOC112030548, LOC112035542, LOC112022135, LOC112011238, LOC112013065
